Organism: Sequoiadendron giganteum
Source: MapMan bin assignment (PLAZA 5.0)

Genes assigned to this bin (1):
- SEGI_17229

MapMan bin: Lipid metabolism > lipid degradation > phospholipase activities > phospholipase D activities > phospholipase D (PLD-beta/gamma)
Identifier: 5.7.2.4.2
Parent bin: Lipid metabolism > lipid degradation > phospholipase activities > phospholipase D activities
